# RNA biosynthesis > RNA polymerase II-dependent transcription > transcription co-activation > MEDIATOR complex > regulatory kinase module > component CycC

Organism: Brachypodium distachyon
Source: MapMan bin assignment (PLAZA 5.0)

Genes assigned to this bin (2):
- LOC100821206 (cyclin-C1-1)
- LOC100839042 (cyclin-C1-1)

Identifier: 15.3.4.4.4.4
Parent bin: RNA biosynthesis > RNA polymerase II-dependent transcription > transcription co-activation > MEDIATOR complex > regulatory kinase module
